Calvin cycle in Rhodothalassium salexigens DSM 2132

Class: Carbohydrate biosynthesis. Proteins placed by automatic annotation (unreviewed entries).

Member: fructose-bisphosphate aldolase (EC 4.1.2.13). Genes: EV659_101227 (A0A4R2PTI6)
  beta-D-fructose 1,6-bisphosphate = D-glyceraldehyde 3-phosphate + dihydroxyacetone phosphate [RHEA:14729]
